Pathway: Folate transport and metabolism - Ferrigenium kumadai
KEGG pathway fku04981
Organism: Ferrigenium kumadai (Prokaryotes > Bacteria > Betaproteobacteria > Ferrigenium)
Genes are placed on KEGG's reference pathway by orthology. The organism may not use every step.
Class: Organismal Systems > Digestive system

Genes
* FGKAn22_22310: 5-formyltetrahydrofolate cyclo-ligase [K01934; EC 6.3.3.2]
* dfrA (FGKAn22_20240): dihydrofolate reductase [K00287; EC 1.5.1.3]
* glyA1 (FGKAn22_19170): serine hydroxymethyltransferase 1 [K00600; EC 2.1.2.1]
* thyA (FGKAn22_20220): thymidylate synthase [K00560; EC 2.1.1.45]
* metH (FGKAn22_00520): methionine synthase [K00548; EC 2.1.1.13]
